A KEGG organism pathway
Organism: Methylophaga marina (Prokaryotes > Bacteria > other Gammaproteobacteria > Methylophaga)
The steps and any description are KEGG's general ones. This genome's genes are matched to them by orthology.

Genes
- ddlB (GCM100_09240): D-alanine--D-alanine ligase B [K01921; EC 6.3.2.4]
- alr (GCM100_09470): alanine racemase [K01775; EC 5.1.1.1]
- murF (GCM100_09330): UDP-N-acetylmuramoyl-tripeptide--D-alanyl-D-alanine ligase [K01929; EC 6.3.2.10]
- mraY (GCM100_09320): phospho-N-acetylmuramoyl-pentapeptide-transferase [K01000; EC 2.7.8.13]
- murG (GCM100_09280): UDP-N-acetylglucosamine--N-acetylmuramyl-(pentapeptide) pyrophosphoryl-undecaprenol N-acetylglucosamine transferase [K02563; EC 2.4.1.227]

Name of this pathway: Vancomycin resistance - Methylophaga marina
KEGG pathway mmaf01502
Class: Human Diseases > Drug resistance: antimicrobial
